Oxidative phosphorylation - Mus pahari (shrew mouse)
KEGG pathway mpah00190
Organism: Mus pahari (shrew mouse) (Eukaryotes > Animals > Mammals > Rodents)
Genes are placed on KEGG's reference pathway by orthology. The organism may not use every step.
Class: Metabolism > Energy metabolism

Reactions:
* Succinate + Quinone => Fumarate + Hydroquinone. Quinone + Succinate <=> Hydroquinone + Fumarate (R02164, EC 1.3.5.1). Catalysed by succinate dehydrogenase (ubiquinone) flavoprotein subunit: Sdha (110328746); succinate dehydrogenase (ubiquinone) iron-sulfur subunit: Sdhb (110323139); succinate dehydrogenase (ubiquinone) cytochrome b560 subunit: Sdhc (110322178); succinate dehydrogenase (ubiquinone) membrane anchor subunit: 110324197, Sdhd (110328112).
* Ubiquinone + NADH + H+ => Ubiquinol + NAD+. Ubiquinone + NADH + H+ + 4 H+ <=> Ubiquinol + NAD+ + 4 H+ (R11945, EC 7.1.1.2). Catalysed by NADH-ubiquinone oxidoreductase chain 1: ND1 (36165356); NADH-ubiquinone oxidoreductase chain 2: ND2 (36165352); NADH-ubiquinone oxidoreductase chain 3: ND3 (36165337); NADH-ubiquinone oxidoreductase chain 4: ND4 (36165334); NADH-ubiquinone oxidoreductase chain 4L: ND4L (36165335); NADH-ubiquinone oxidoreductase chain 5: ND5 (36165330); NADH-ubiquinone oxidoreductase chain 6: ND6 (36165329); NADH dehydrogenase (ubiquinone) Fe-S protein 1: Ndufs1 (110321204); NADH dehydrogenase (ubiquinone) Fe-S protein 2: Ndufs2 (110321406); NADH dehydrogenase (ubiquinone) Fe-S protein 3: Ndufs3 (110318572); NADH dehydrogenase (ubiquinone) Fe-S protein 7: Ndufs7 (110326881); NADH dehydrogenase (ubiquinone) Fe-S protein 8: Ndufs8 (110327359); NADH dehydrogenase (ubiquinone) flavoprotein 1: Ndufv1 (110316888); NADH dehydrogenase (ubiquinone) flavoprotein 2: Ndufv2 (110335628).
* Ubiquinone + Succinate <=> Ubiquinol + Fumarate (R13223, EC 1.3.5.1). Catalysed by succinate dehydrogenase (ubiquinone) flavoprotein subunit: Sdha; succinate dehydrogenase (ubiquinone) iron-sulfur subunit: Sdhb.

Other genes on the map:
* 110313018: cytochrome c oxidase subunit 6A1 [K02266]
* Atp5mf (110313222): ATP synthase subunit f, mitochondrial [K02130]
* Atp6ap1 (110313377): V-type proton ATPase subunit S1 isoform X1 [K03662]
* Ndufa1 (110313685): NADH dehydrogenase [ubiquinone] 1 alpha subcomplex subunit 1 [K03945]
* 110313979: cytochrome c oxidase subunit 7B [K02271]
* Ndufb11 (110314570): NADH dehydrogenase [ubiquinone] 1 beta subcomplex subunit 11, mitochondrial [K11351]
* Atp6v0a4 (110315964): V-type proton ATPase 116 kDa subunit a isoform X1 [K02154]
* Atp6v1e1 (110316108): V-type proton ATPase subunit E 1 isoform X1 [K02150]
* 110316223: cytochrome c [K08738]
* Ndufa5 (110316386): NADH dehydrogenase [ubiquinone] 1 alpha subcomplex subunit 5 isoform X1 [K03949]
* Atp6v1b1 (110316557): V-type proton ATPase subunit B, kidney isoform [K02147]
* Atp6v0e2 (110316644): V-type proton ATPase subunit e 2 [K02153]
* Atp4a (110316696): potassium-transporting ATPase alpha chain 1 isoform X1 [K01542; EC 7.2.2.19]
* Atp6v1f (110316697): V-type proton ATPase subunit F [K02151]
* Ndufa9 (110316704): LOW QUALITY PROTEIN: NADH dehydrogenase [ubiquinone] 1 alpha subcomplex subunit 9, mitochondrial [K03953]
* Coxfa4 (110317006): cytochrome c oxidase subunit NDUFA4 [K03948]
* Ndufb2 (110317149): NADH dehydrogenase [ubiquinone] 1 beta subcomplex subunit 2, mitochondrial [K03958]
* 110317786: cytochrome c [K08738]
* 110318096: ATP synthase subunit f [K02130]
* Tcirg1 (110318121): V-type proton ATPase 116 kDa subunit a [K02154]
* 110318232: cytochrome b-c1 complex subunit 2 [K00415]
* Atp5mc3 (110318554): ATP synthase F(0) complex subunit C3, mitochondrial isoform X1 [K02128]
* Ndufa8 (110318772): NADH dehydrogenase [ubiquinone] 1 alpha subcomplex subunit 8 [K03952]
* 110319299: cytochrome c oxidase subunit 4 isoform 2 [K02263]
* Atp5f1e (110319359): ATP synthase subunit epsilon, mitochondrial [K02135]
* Atp5pb (110320209): ATP synthase F(0) complex subunit B1, mitochondrial [K02127]
* Ppa2 (110320420): inorganic pyrophosphatase 2, mitochondrial isoform X1 [K01507; EC 3.6.1.1]
* 110320480: ATP synthase subunit d [K02138]
* Ndufb5 (110320492): NADH dehydrogenase [ubiquinone] 1 beta subcomplex subunit 5, mitochondrial isoform X1 [K03961]
* Ndufc1 (110320722): NADH dehydrogenase [ubiquinone] 1 subunit C1, mitochondrial [K03967]
* Ndufa10 (110321748): NADH dehydrogenase [ubiquinone] 1 alpha subcomplex subunit 10, mitochondrial [K03954]
* 110322258: cytochrome c oxidase subunit 5B [K02265]
* Ndufb3 (110322308): NADH dehydrogenase [ubiquinone] 1 beta subcomplex subunit 3 [K03959]
* Atp6v1g3 (110322621): V-type proton ATPase subunit G 3 [K02152]
* Atp6v0b (110323004): V-type proton ATPase 21 kDa proteolipid subunit [K03661]
* Atp6v1g1 (110323169): V-type proton ATPase subunit G 1 isoform X1 [K02152]
* 110323660: cytochrome b-c1 complex subunit 6 [K00416]
* Ndufs5 (110323693): NADH dehydrogenase [ubiquinone] iron-sulfur protein 5 [K03938]
* Atp6v1d (110324404): V-type proton ATPase subunit [K02149]
* Ndufb1 (110324555): NADH dehydrogenase [ubiquinone] 1 beta subcomplex subunit 1 [K03957]
* 110324657: ATP synthase subunit beta [K02133; EC 7.1.2.2]
* 110324960: cytochrome c oxidase subunit 8C [K02273]
* Atp6v1c2 (110324968): V-type proton ATPase subunit [K02148]
* Atp12a (110325315): potassium-transporting ATPase alpha chain 2 [K01544; EC 7.2.2.19]
* 110325548: cytochrome c oxidase subunit 6A2 [K02266]
* Cox15 (110325962): cytochrome c oxidase assembly protein COX15 homolog [K02259; EC 1.17.99.9]
* 110326037: NADH dehydrogenase [ubiquinone] 1 beta subcomplex subunit 3-like [K03959]
* Coxfa4l2 (110326234): NADH dehydrogenase [ubiquinone] 1 alpha subcomplex subunit 4-like 2 [K03948]
* Atp5f1b (110326266): ATP synthase subunit beta, mitochondrial [K02133; EC 7.1.2.2]
* Ppa1 (110326324): inorganic pyrophosphatase [K01507; EC 3.6.1.1]
* Atp5f1d (110326670): ATP synthase subunit delta, mitochondrial isoform X1 [K02134]
* Ndufa12 (110326784): NADH dehydrogenase [ubiquinone] 1 alpha subcomplex subunit 12 isoform X1 [K11352]
* 110326979: cytochrome b-c1 complex subunit 10 [K00420]
* 110327331: cytochrome b-c1 complex subunit 1 [K00414]
* Atp5mg (110327846): ATP synthase subunit g, mitochondrial [K02140]
* 110328046: cytochrome c oxidase subunit 5A [K02264]
* 110328169: cytochrome c oxidase subunit 7A2 [K02270]
* Ndufab1 (110328243): acyl carrier protein, mitochondrial [K03955]
* Ndufs4 (110329019): NADH dehydrogenase [ubiquinone] iron-sulfur protein 4, mitochondrial isoform X1 [K03937]
* 110329067: ATP synthase subunit f [K02130]
* 110329085: cytochrome c oxidase subunit 7C [K02272]
* Ndufs6 (110329167): NADH dehydrogenase [ubiquinone] iron-sulfur protein 6, mitochondrial [K03939]
* Atp5pf (110329594): ATP synthase-coupling factor 6, mitochondrial [K02131]
* Atp6v1a (110329651): V-type proton ATPase catalytic subunit [K02145; EC 7.1.2.2]
* Atp5po (110329905): ATP synthase subunit O, mitochondrial [K02137]
* Ndufb4 (110329959): NADH dehydrogenase [ubiquinone] 1 beta subcomplex subunit 4 [K03960]
* 110330051: cytochrome c oxidase copper chaperone [K02260]
* 110330226: cytochrome c oxidase subunit 7B2 [K02271]
* Lhpp (110330740): phospholysine phosphohistidine inorganic pyrophosphate phosphatase isoform X1 [K11725; EC 3.6.1.1, 3.1.3.-]
* 110330872: cytochrome b-c1 complex subunit 9 [K00419]
* Atp5me (110330930): ATP synthase subunit e, mitochondrial [K02129]
* Ndufb8 (110331668): NADH dehydrogenase [ubiquinone] 1 beta subcomplex subunit 8, mitochondrial isoform X1 [K03964]
* 110331676: protoheme IX farnesyltransferase [K02257; EC 2.5.1.141]
* 110331720: cytochrome c oxidase assembly protein COX11 [K02258]
* Atp5mc1 (110331847): ATP synthase F(0) complex subunit C1, mitochondrial [K02128]
* Atp6v0a1 (110332247): V-type proton ATPase 116 kDa subunit a isoform X1 [K02154]
* 110332346: cytochrome c oxidase subunit 8A [K02273]
* Atp5pd (110332361): ATP synthase subunit d, mitochondrial isoform X1 [K02138]
* 110332378: cytochrome c-like [K08738]
* Ndufc2 (110332408): NADH dehydrogenase [ubiquinone] 1 subunit C2 isoform X1 [K03968]
* 110332489: cytochrome b-c1 complex subunit 8 [K00418]
* 110332943: cytochrome c oxidase subunit 6B1 [K02267]
* Ndufa2 (110333203): NADH dehydrogenase [ubiquinone] 1 alpha subcomplex subunit 2 [K03946]
* Atp5f1a (110333376): ATP synthase subunit alpha, mitochondrial isoform X1 [K02132]
* 110333533: NADH dehydrogenase [ubiquinone] 1 beta subcomplex subunit 6-like [K03962]
* Atp5f1c (110333647): ATP synthase subunit gamma, mitochondrial [K02136]
* 110333870: cytochrome b-c1 complex subunit Rieske [K00411; EC 7.1.1.8]
* 110334014: cytochrome b-c1 complex subunit 7 [K00417]
* Atp6v1c1 (110334697): V-type proton ATPase subunit [K02148]
* 110334724: cytochrome c1 [K00413]
* Atp5mc2 (110334965): ATP synthase F(0) complex subunit C2, mitochondrial isoform X1 [K02128]
* Ndufb9 (110334970): NADH dehydrogenase [ubiquinone] 1 beta subcomplex subunit 9 isoform X1 [K03965]
* Ndufa6 (110335084): NADH dehydrogenase [ubiquinone] 1 alpha subcomplex subunit 6 [K03950]
* 110335202: cytochrome c oxidase subunit 6C [K02268]
* Atp6v1g2 (110335431): V-type proton ATPase subunit G 2 isoform X1 [K02152]
* Cox7a2l (110335711): LOW QUALITY PROTEIN: cytochrome c oxidase subunit 7A-related protein [K02270]
* Ndufa7 (110335777): NADH dehydrogenase [ubiquinone] 1 alpha subcomplex subunit 7 [K03951]
* Ndufa11 (110335867): NADH dehydrogenase [ubiquinone] 1 alpha subcomplex subunit 11 [K03956]
* Atp6v1e2 (110335958): V-type proton ATPase subunit E 2 [K02150]
* Ndufa13 (110336643): NADH dehydrogenase [ubiquinone] 1 alpha subcomplex subunit 13 [K11353]
* Atp6v1b2 (110336762): V-type proton ATPase subunit B, brain isoform [K02147]
* 110336798: cytochrome c oxidase subunit 6B2 isoform X1 [K02267]
* Atp4b (110336832): potassium-transporting ATPase subunit beta [K01543; EC 7.2.2.19]
* Ndufa3 (110337062): NADH dehydrogenase [ubiquinone] 1 alpha subcomplex subunit 3 [K03947]
* Atp6v0d1 (110337411): V-type proton ATPase subunit d 1 [K02146]
* 110337554: cytochrome c oxidase subunit 4 isoform 1 [K02263]
* Ndufb7 (110337650): NADH dehydrogenase [ubiquinone] 1 beta subcomplex subunit 7 [K03963]
* Atp6v0c (110338063): V-type proton ATPase 16 kDa proteolipid subunit [K02155]
* Ndufv3 (110338235): NADH dehydrogenase [ubiquinone] flavoprotein 3, mitochondrial isoform X1 [K03944]
* Ndufb10 (110338345): NADH dehydrogenase [ubiquinone] 1 beta subcomplex subunit 10 [K03966]
* Atp6v0e1 (110338388): V-type proton ATPase subunit e 1 [K02153]
* Atp6v1h (110338621): V-type proton ATPase subunit H isoform X1 [K02144]
* 110338814: cytochrome c oxidase subunit 7A1 [K02270]
* Atp6v0d2 (110338819): V-type proton ATPase subunit d 2 [K02146]
* Ndufb6 (110338914): NADH dehydrogenase [ubiquinone] 1 beta subcomplex subunit 6 isoform X1 [K03962]
* Atp6v0a2 (110339027): V-type proton ATPase 116 kDa subunit a [K02154]
* 110339130: cytochrome c oxidase subunit 8B [K02273]
* CYTB (36165327): cytochrome b [K00412]
* COX3 (36165339): cytochrome c oxidase subunit III [K02262]
* ATP6 (36165340): ATP synthase F0 subunit 6 [K02126]
* ATP8 (36165341): ATP synthase F0 subunit 8 [K02125]
* COX2 (36165343): cytochrome c oxidase subunit II [K02261]
* COX1 (36165346): cytochrome c oxidase subunit I [K02256; EC 7.1.1.9]

Compounds on the reference map, across all species:
H2O; ATP; NAD+; NADH; Oxygen; ADP; Orthophosphate; Diphosphate; Succinate; H+; Fumarate; Triphosphate

Modules complete in this genome:
* NADH:ubiquinone oxidoreductase, mitochondria (M00142)
* NADH dehydrogenase (ubiquinone) Fe-S protein/flavoprotein complex, mitochondria (M00143)
* NADH dehydrogenase (ubiquinone) 1 alpha subcomplex (M00146)
* NADH dehydrogenase (ubiquinone) 1 beta subcomplex (M00147)
* Succinate dehydrogenase (ubiquinone) (M00148)
* Cytochrome bc1 complex respiratory unit (M00151)
* Cytochrome bc1 complex (M00152)
* Cytochrome c oxidase (M00154)
* F-type ATPase, eukaryotes (M00158)
* V-type ATPase, eukaryotes (M00160)
